Organism: Eoetvoesiella caeni. Proteins placed by automatic annotation (unreviewed entries).

Sub-pathway: 2-oxobutanoate from L-threonine
Step 1 of 1: threonine ammonia-lyase (EC 4.3.1.19). Genes: ilvA (DFR37_107157, A0A366H863)
  L-threonine = 2-oxobutanoate + NH4(+) [RHEA:22108]

Sub-pathway: L-isoleucine from 2-oxobutanoate
Step 1 of 4: acetolactate synthase (EC 2.2.1.6). Genes: DFR37_12414 (A0A366GZV1), DFR37_12413 (A0A366H171)
  2 pyruvate + H(+) = (2S)-2-acetolactate + CO2 [RHEA:25249]
Step 2 of 4: ketol-acid reductoisomerase (NADP(+)) (EC 1.1.1.86); ketol-acid reductoisomerase [NAD(P)(+)] (EC 1.1.1.383). Genes: ilvC (DFR37_12415, A0A366GZR5)
  (2R)-2,3-dihydroxy-3-methylbutanoate + NADP(+) = (2S)-2-acetolactate + NADPH + H(+) [RHEA:22068]
  (2R,3R)-2,3-dihydroxy-3-methylpentanoate + NADP(+) = (S)-2-ethyl-2-hydroxy-3-oxobutanoate + NADPH + H(+) [RHEA:13493]
Step 3 of 4: dihydroxy-acid dehydratase (EC 4.2.1.9). Genes: ilvD (DFR37_11569, A0A366H3E7), ilvD (DFR37_11568, A0A366H3Y2)
  (2R,3R)-2,3-dihydroxy-3-methylpentanoate = (S)-3-methyl-2-oxopentanoate + H2O [RHEA:27694]
  (2R)-2,3-dihydroxy-3-methylbutanoate = 3-methyl-2-oxobutanoate + H2O [RHEA:24809]
Step 4 of 4: branched-chain-amino-acid transaminase (EC 2.6.1.42). Genes: ilvE (DFR37_105152, A0A366HAM5)
  L-valine + 2-oxoglutarate = 3-methyl-2-oxobutanoate + L-glutamate [RHEA:24813]
  L-leucine + 2-oxoglutarate = 4-methyl-2-oxopentanoate + L-glutamate [RHEA:18321]
  L-isoleucine + 2-oxoglutarate = (S)-3-methyl-2-oxopentanoate + L-glutamate [RHEA:24801]

Pathway: L-isoleucine biosynthesis (amino-acid biosynthesis) in Eoetvoesiella caeni.
